Nucleocytoplasmic transport - Crassostrea virginica (eastern oyster)
KEGG pathway cvn03013
Organism: Crassostrea virginica (eastern oyster) (Eukaryotes > Animals > other Protostomes > Mollusks)
Projected from a reference pathway through KEGG orthologs, so not all of it need apply to this organism.
Class: Genetic Information Processing > Translation

[Genes]
- 111111376: aladin-like isoform X1 [K14320]
- 111111377: aladin-like isoform X1 [K14320]
- 111111378: aladin-like isoform X1 [K14320]
- 111111379: aladin-like [K14320]
- 111111382: aladin-like [K14320]
- 111107607: nucleoporin-like protein 2 [K14321]
- 111138201: nucleoporin GLE1-like [K18723]
- 111138352: LOW QUALITY PROTEIN: ATP-dependent RNA helicase DDX19A-like [K18655; EC 5.6.2.7]
- 111121417: mRNA export factor-like [K14298]
- 111122996: LOW QUALITY PROTEIN: nuclear pore complex protein Nup98-Nup96-like [K14297]
- 111135936: nuclear pore complex protein Nup88-like [K14318]
- 111124696: E3 SUMO-protein ligase RanBP2-like [K12172; EC 2.3.2.-]
- 111124701: E3 SUMO-protein ligase RanBP2-like isoform X1 [K12172; EC 2.3.2.-]
- 111125457: LOW QUALITY PROTEIN: ran GTPase-activating protein 1-like [K14319]
- 111118147: SUMO-conjugating enzyme UBC9-B [K10577]
- 111125573: small ubiquitin-related modifier 3-like [K12160]
- 111125574: small ubiquitin-related modifier 2-like [K12160]
- 111103096: nuclear pore complex protein Nup160-like isoform X1 [K14303]
- 111123260: nuclear pore complex protein Nup160-like isoform X1 [K14303]
- 111121980: LOW QUALITY PROTEIN: nuclear pore complex protein Nup85-like [K14304]
- 111106364: protein SEC13 homolog [K14004]
- 111133565: protein SEC13 homolog [K14004]
- 111099524: nuclear pore complex protein Nup107-like [K14301]
- 111130920: nuclear pore complex protein Nup133-like [K14300]
- 111134885: nucleoporin SEH1-like [K14299]
- 111099598: nucleoporin Nup43-like [K14305]
- 111101511: nucleoporin Nup43-like [K14305]
- 111104293: nucleoporin Nup37-like [K14302]
- 111127431: nuclear pore glycoprotein p62-like [K14306]
- 111101470: nucleoporin p58/p45-like isoform X1 [K14307]
- 111115460: nucleoporin p58/p45-like isoform X1 [K14307]
- 111125546: LOW QUALITY PROTEIN: nuclear pore complex protein Nup54-like [K14308]
- 111101943: nuclear pore complex protein Nup205-like [K14310]
- 111124932: nucleoporin NUP188 homolog [K14311]
- 111125592: nucleoporin NUP188 homolog isoform X1 [K14311]
- 111120993: nuclear pore complex protein Nup155-like [K14312]
- 111136615: nuclear pore complex protein Nup93-like isoform X1 [K14309]
- 111136554: nucleoporin NUP53-like [K14313]
- 111118320: LOW QUALITY PROTEIN: nucleoporin NDC1-like [K14315]
- 111118211: nuclear pore membrane glycoprotein 210-like [K14314]
- 111122597: transmembrane protein 33-like [K20724]
- 111123383: transmembrane protein 33-like [K20724]
- 111118796: nucleoprotein TPR-like isoform X1 [K09291]
- 111103867: importin subunit alpha-1-like [K15043]
- 111104381: importin subunit alpha-1-like [K15043]
- 111135682: importin subunit alpha-4-like isoform X1 [K23583]
- 111103812: importin subunit alpha-7-like isoform X1 [K15042]
- 111135764: importin subunit alpha-2-like [K15042]
- 111113217: importin subunit beta-1-like isoform X1 [K14293]
- 111126562: importin subunit beta-1-like isoform X1 [K14293]
- 111118745: transportin-1-like [K18752]
- 111104027: transportin-3-like isoform X1 [K15436]
- 111117589: importin-4-like isoform X1 [K20221]
- 111137854: importin-4-like isoform X1 [K20221]
- 111136185: importin-5-like [K20222]
- 111131148: importin-7-like isoform X1 [K20223]
- 111107093: importin-9-like isoform X1 [K20224]
- 111107977: importin-9-like [K20224]
- 111131105: importin-11-like [K25201]
- 111119931: LOW QUALITY PROTEIN: importin-13-like [K25202]
- 111129825: exportin-1-like [K14290]
- 111122065: LOW QUALITY PROTEIN: exportin-2-like [K18423]
- 111110088: exportin-T-like isoform X1 [K14288]
- 111110572: exportin-T-like isoform X1 [K14288]
- 111104268: exportin-4-like isoform X1 [K25203]
- 111119214: LOW QUALITY PROTEIN: exportin-6-like [K25204]
- 111136950: exportin-7-like isoform X1 [K18460]
- 111114937: GTP-binding nuclear protein Ran [K07936]
- 111100129: elongation factor 1-alpha 1-like [K03231]
- 111127225: elongation factor 1-alpha [K03231]
- 111131227: phosphorylated adapter RNA export protein-like [K14291]
- 111131449: phosphorylated adapter RNA export protein-like [K14291]
- 111128793: nuclear cap-binding protein subunit 1-like [K12882]
- 111101712: nuclear cap-binding protein subunit 2-like [K12883]
- 111101880: nuclear cap-binding protein subunit 2-like [K12883]
- 111106509: 60S ribosomal export protein NMD3-like [K07562]
- 111130459: 60S ribosomal export protein NMD3-like [K07562]
- 111134475: RNA-binding protein 8A-like [K12876]
- 111120984: protein mago nashi homolog 2 [K12877]
- 111134707: apoptotic chromatin condensation inducer in the nucleus-like [K12875]
- 111103910: histone deacetylase complex subunit SAP18-like [K14324]
- 111104361: histone deacetylase complex subunit SAP18-like [K14324]
- 111121238: RNA-binding protein with serine-rich domain 1-B-like [K14325]
- 111130363: LOW QUALITY PROTEIN: pinin-like [K13114]
- 111118318: THO complex subunit 4-like [K12881]
- 111119442: THO complex subunit 4-like [K12881]
- 111129063: regulator of nonsense transcripts 1-like [K14326; EC 5.6.2.5, 5.6.2.3]
- 111129219: regulator of nonsense transcripts 1-like [K14326; EC 5.6.2.5, 5.6.2.3]
- 111108043: regulator of nonsense transcripts 2-like isoform X1 [K14327]
- 111108106: regulator of nonsense transcripts 2-like isoform X1 [K14327]
- 111101410: regulator of nonsense transcripts 3A-like isoform X1 [K14328]
- 111130413: nuclear RNA export factor 1-like [K14284]
- 111125507: spliceosome RNA helicase DDX39B [K12812; EC 5.6.2.7]
- 111125522: LOW QUALITY PROTEIN: spliceosome RNA helicase DDX39B-like [K12812; EC 5.6.2.7]
- 111111718: partner of Y14 and mago-like [K14294]
- 111114674: partner of Y14 and mago-like [K14294]
- 111121011: THO complex subunit 1-like [K12878]
- 111121726: THO complex subunit 1-like [K12878]
- 111124560: LOW QUALITY PROTEIN: THO complex subunit 2-like [K12879]
- 111135555: THO complex subunit 5 homolog isoform X1 [K13174]
- 111138479: THO complex subunit 6 homolog [K13175]
- 111131013: THO complex subunit 7 homolog [K13176]
- 111136278: THO complex subunit 3-like [K12880]
